A KEGG organism pathway
Organism: Aequorivita ciconiae (Prokaryotes > Bacteria > Bacteroidota > Aequorivita)
Genes are placed on KEGG's reference pathway by orthology. The organism may not use every step.

## Reaction sequence 1 (genes listed for only part of it)
(1) GTP => Formamidopyrimidine nucleoside triphosphate. GTP + H2O <=> Formamidopyrimidine nucleoside triphosphate (R00428, EC 3.5.4.16). Catalysed by GTP cyclohydrolase IA: folE (EI546_04055), folE (EI546_07945).
(2) Formamidopyrimidine nucleoside triphosphate => 2,5-Diaminopyrimidine nucleoside triphosphate. Formamidopyrimidine nucleoside triphosphate + H2O <=> 2,5-Diaminopyrimidine nucleoside triphosphate + Formate (R05046, EC 3.5.4.16). Catalysed by GTP cyclohydrolase IA: folE.
(3) 2,5-Diaminopyrimidine nucleoside triphosphate <=> 2,5-Diamino-6-(5'-triphosphoryl-3',4'-trihydroxy-2'-oxopentyl)-amino-4-oxopyrimidine (R05048, EC 3.5.4.16). Catalysed by GTP cyclohydrolase IA: folE.
(4) 2,5-Diamino-6-(5'-triphosphoryl-3',4'-trihydroxy-2'-oxopentyl)-amino-4-oxopyrimidine => 7,8-Dihydroneopterin 3'-triphosphate. 7,8-Dihydroneopterin 3'-triphosphate + H2O <=> 2,5-Diamino-6-(5'-triphosphoryl-3',4'-trihydroxy-2'-oxopentyl)-amino-4-oxopyrimidine (R04639, EC 3.5.4.16). Catalysed by GTP cyclohydrolase IA: folE.
(5) 7,8-Dihydroneopterin 3'-triphosphate => Dihydroneopterin phosphate. Reaction R04638. No gene is listed for this step.
(6) Dihydroneopterin phosphate => 7,8-Dihydroneopterin. Reaction R04621. No gene is listed for this step.
Alternative to steps 5-6: 7,8-Dihydroneopterin 3'-triphosphate => 7,8-Dihydroneopterin. 7,8-Dihydroneopterin 3'-triphosphate + 3 H2O <=> 7,8-Dihydroneopterin + 3 Orthophosphate (R04620, EC 3.1.3.1). Catalysed by alkaline phosphatase: EI546_08335.
(7) 7,8-Dihydroneopterin => 6-(Hydroxymethyl)-7,8-dihydropterin. 7,8-Dihydroneopterin <=> Glycolaldehyde + 6-(Hydroxymethyl)-7,8-dihydropterin (R03504, EC 4.1.2.25). Catalysed by 7,8-dihydroneopterin aldolase/epimerase/oxygenase: folB (EI546_11415).
(8) 6-(Hydroxymethyl)-7,8-dihydropterin => 6-Hydroxymethyl-7,8-dihydropterin diphosphate. Reaction R03503. No gene is listed for this step.
(9) From the product of step 7: 6-(Hydroxymethyl)-7,8-dihydropterin => Dihydropteroate. 6-(Hydroxymethyl)-7,8-dihydropterin + 4-Aminobenzoate <=> Dihydropteroate + H2O (R03066, EC 2.5.1.15). Catalysed by dihydropteroate synthase: folP (EI546_00530).
(10) From the product of step 8: 6-Hydroxymethyl-7,8-dihydropterin diphosphate => Dihydropteroate. 6-Hydroxymethyl-7,8-dihydropterin diphosphate + 4-Aminobenzoate <=> Diphosphate + Dihydropteroate (R03067, EC 2.5.1.15). Catalysed by dihydropteroate synthase: folP.
(11) Dihydropteroate => Dihydrofolate. ATP + Dihydropteroate + L-Glutamate <=> ADP + Orthophosphate + Dihydrofolate (R02237, EC 6.3.2.12, 6.3.2.17). Catalysed by dihydrofolate synthase / folylpolyglutamate synthase: EI546_08480.
(12) Dihydrofolate <=> Tetrahydrofolate. Tetrahydrofolate + NAD+ <=> Dihydrofolate + NADH + H+ (R00936, EC 1.5.1.3). Catalysed by dihydrofolate reductase: EI546_15280. Alternatively: Tetrahydrofolate + NADP+ <=> Dihydrofolate + NADPH + H+ (R00939, EC 1.5.1.3). Catalysed by dihydrofolate reductase: EI546_15280.

## Reaction sequence 2 (genes listed for only part of it)
(1) GTP => Formamidopyrimidine nucleoside triphosphate. Reaction R00428 (folE), as in step 1 of reaction sequence 1.
(2) Formamidopyrimidine nucleoside triphosphate => 2,5-Diaminopyrimidine nucleoside triphosphate. Reaction R05046 (folE), as in step 2 of reaction sequence 1.
(3) 2,5-Diaminopyrimidine nucleoside triphosphate => 2,5-Diamino-6-(5'-triphosphoryl-3',4'-trihydroxy-2'-oxopentyl)-amino-4-oxopyrimidine. Reaction R05048 (folE), as in step 3 of reaction sequence 1.
(4) 2,5-Diamino-6-(5'-triphosphoryl-3',4'-trihydroxy-2'-oxopentyl)-amino-4-oxopyrimidine => 7,8-Dihydroneopterin 3'-triphosphate. Reaction R04639 (folE), as in step 4 of reaction sequence 1.
(5) 7,8-Dihydroneopterin 3'-triphosphate => 6-Carboxy-5,6,7,8-tetrahydropterin. 7,8-Dihydroneopterin 3'-triphosphate + H2O <=> 6-Carboxy-5,6,7,8-tetrahydropterin + Acetaldehyde + Triphosphate (R09959, EC 4.1.2.50). Catalysed by 6-pyruvoyltetrahydropterin/6-carboxytetrahydropterin synthase: EI546_05345, EI546_11685.
(6) 6-Carboxy-5,6,7,8-tetrahydropterin => 7-Carboxy-7-carbaguanine. 6-Carboxy-5,6,7,8-tetrahydropterin <=> 7-Carboxy-7-carbaguanine + Ammonia (R10002, EC 4.3.99.3). Catalysed by 7-carboxy-7-deazaguanine synthase: EI546_14010.
(7) 7-Carboxy-7-carbaguanine => 7-Cyano-7-carbaguanine. Reaction R09978. No gene is listed for this step.
(8) 7-Cyano-7-carbaguanine => 7-Aminomethyl-7-carbaguanine. Reaction R07605. No gene is listed for this step.

## Further reactions
GTP => 2,5-Diamino-6-(5-phospho-D-ribosylamino)pyrimidin-4(3H)-one. GTP + 4 H2O <=> Formate + 2,5-Diamino-6-(5-phospho-D-ribosylamino)pyrimidin-4(3H)-one + 2 Orthophosphate (R00425, EC 3.5.4.25). Catalysed by 3,4-dihydroxy 2-butanone 4-phosphate synthase / GTP cyclohydrolase II: ribB (EI546_01355).
7,8-Dihydroneopterin 3'-triphosphate => 6-Pyruvoyltetrahydropterin. 7,8-Dihydroneopterin 3'-triphosphate <=> 6-Pyruvoyltetrahydropterin + Triphosphate (R04286, EC 4.2.3.12). Catalysed by 6-pyruvoyltetrahydropterin/6-carboxytetrahydropterin synthase: EI546_05345, EI546_11685.
7,8-Dihydroneopterin => 7,8-Dihydroxanthopterin. 7,8-Dihydroneopterin + Oxygen <=> 7,8-Dihydroxanthopterin + Formate + Glycolaldehyde (R11037, EC 1.13.11.81). Catalysed by 7,8-dihydroneopterin aldolase/epimerase/oxygenase: folB.
7,8-Dihydroneopterin <=> 7,8-Dihydromonapterin (R11073, EC 5.1.99.8). Catalysed by 7,8-dihydroneopterin aldolase/epimerase/oxygenase: folB.
Dihydrofolate <=> Folate. Dihydrofolate + NAD+ <=> Folate + NADH + H+ (R02235, EC 1.5.1.3). Catalysed by dihydrofolate reductase: EI546_15280.
Folate => Tetrahydrofolate. Tetrahydrofolate + 2 NAD+ <=> Folate + 2 NADH + 2 H+ (R00937, EC 1.5.1.3). Catalysed by dihydrofolate reductase: EI546_15280.
Tetrahydrofolate <=> THF-L-glutamate. ATP + Tetrahydrofolate + L-Glutamate <=> ADP + Orthophosphate + THF-L-glutamate (R00942, EC 6.3.2.17). Catalysed by dihydrofolate synthase / folylpolyglutamate synthase: EI546_08480.
Folate => Tetrahydrofolate. Tetrahydrofolate + 2 NADP+ <=> Folate + 2 NADPH + 2 H+ (R00940, EC 1.5.1.3). Catalysed by dihydrofolate reductase: EI546_15280.
Dihydrofolate <=> Folate. Dihydrofolate + NADP+ <=> Folate + NADPH + H+ (R02236, EC 1.5.1.3). Catalysed by dihydrofolate reductase: EI546_15280.
Tetrahydrobiopterin => 4a-Hydroxytetrahydrobiopterin. L-Phenylalanine + Tetrahydrobiopterin + Oxygen <=> L-Tyrosine + 4a-Hydroxytetrahydrobiopterin (R07211, EC 1.14.16.1). Catalysed by phenylalanine-4-hydroxylase: EI546_08145.
4a-Hydroxytetrahydrobiopterin => Dihydrobiopterin. 4a-Hydroxytetrahydrobiopterin <=> Dihydrobiopterin + H2O (R04734, EC 4.2.1.96). Catalysed by 4a-hydroxytetrahydrobiopterin dehydratase: EI546_04520.
7,8-Dihydrobiopterin => Tetrahydrobiopterin. Tetrahydrobiopterin + NADP+ <=> 7,8-Dihydrobiopterin + NADPH + H+ (R11765, EC 1.5.1.3). Catalysed by dihydrofolate reductase: EI546_15280.
Chorismate => 4-Amino-4-deoxychorismate. Chorismate + L-Glutamine <=> 4-Amino-4-deoxychorismate + L-Glutamate (R01716, EC 2.6.1.85). Catalysed by para-aminobenzoate synthetase component I: EI546_15095.
THF-polyglutamate <=> THF-polyglutamate. ATP + THF-polyglutamate(n) + L-Glutamate <=> ADP + Orthophosphate + THF-polyglutamate(n+1) (R04241, EC 6.3.2.17). Catalysed by dihydrofolate synthase / folylpolyglutamate synthase: EI546_08480.

This pathway is Folate biosynthesis - Aequorivita ciconiae.
KEGG pathway aev00790
Class: Metabolism > Metabolism of cofactors and vitamins
